Organism: Amborella trichopoda
Source: MapMan bin assignment (PLAZA 5.0)

Genes assigned to this bin (1):
- ATR0044G015

MapMan bin: Lipid metabolism > phytosterol biosynthesis > plant sterol pathway > sterol C-22 desaturase
Identifier: 5.5.1.9
Parent bin: Lipid metabolism > phytosterol biosynthesis > plant sterol pathway
